Organism: Sanguibacter inulinus. Proteins placed by automatic annotation (unreviewed entries).

Sub-pathway: L-serine from 3-phospho-D-glycerate
Step 1 of 3: phosphoglycerate dehydrogenase (EC 1.1.1.95); 2-oxoglutarate reductase (EC 1.1.1.399). Genes: serA (HZZ10_12975, A0A853EUN7)
  (2R)-3-phosphoglycerate + NAD(+) = 3-phosphooxypyruvate + NADH + H(+) [RHEA:12641]
  (R)-2-hydroxyglutarate + NAD(+) = 2-oxoglutarate + NADH + H(+) [RHEA:49612]
Step 2 of 3: phosphoserine transaminase (EC 2.6.1.52). Genes: serC (HZZ10_11190, A0A853EU30)
  O-phospho-L-serine + 2-oxoglutarate = 3-phosphooxypyruvate + L-glutamate [RHEA:14329]
  4-(phosphooxy)-L-threonine + 2-oxoglutarate = (R)-3-hydroxy-2-oxo-4-phosphooxybutanoate + L-glutamate [RHEA:16573]
Step 3 of 3: phosphoserine phosphatase (EC 3.1.3.3). Genes: serB (HZZ10_07775, A0A853EVR3)
  O-phospho-L-serine + H2O = L-serine + phosphate [RHEA:21208]
  O-phospho-D-serine + H2O = D-serine + phosphate [RHEA:24873]

Pathway: L-serine biosynthesis (amino-acid biosynthesis) in Sanguibacter inulinus.
